L-leucine biosynthesis in Pseudogymnoascus verrucosus

Class: Amino-acid biosynthesis. Proteins placed by automatic annotation (unreviewed entries).

Sub-pathway: L-leucine from 3-methyl-2-oxobutanoate
Step 2 of 4: 3-isopropylmalate dehydratase (EC 4.2.1.33). Genes: LEU1 (VE01_07491, A0A1B8GGP0)
  (2R,3S)-3-isopropylmalate = (2S)-2-isopropylmalate [RHEA:32287]
Step 3 of 4: 3-isopropylmalate dehydrogenase (EC 1.1.1.85). Genes: LEU2 (VE01_01104, A0A1B8GXT7)
  (2R,3S)-3-isopropylmalate + NAD(+) = 4-methyl-2-oxopentanoate + CO2 + NADH [RHEA:32271]
